Coenzyme A biosynthesis in Trabulsiella guamensis ATCC 49490

Class: Cofactor biosynthesis. Proteins placed by automatic annotation (unreviewed entries).

Sub-pathway: CoA from (R)-pantothenate
Step 1 of 5: pantothenate kinase (EC 2.7.1.33). Genes: coaA (GTGU_03745, A0A084ZT25)
  (R)-pantothenate + ATP = (R)-4'-phosphopantothenate + ADP + H(+) [RHEA:16373]
Step 3 of 5: phosphopantothenoylcysteine decarboxylase (EC 4.1.1.36); phosphopantothenate--cysteine ligase (CTP) (EC 6.3.2.5). Genes: dfp (GTGU_03934, A0A084ZQS4)
  N-[(R)-4-phosphopantothenoyl]-L-cysteine + H(+) = (R)-4'-phosphopantetheine + CO2 [RHEA:16793]
  (R)-4'-phosphopantothenate + L-cysteine + CTP = N-[(R)-4-phosphopantothenoyl]-L-cysteine + CMP + diphosphate + H(+) [RHEA:19397]
Step 4 of 5: pantetheine-phosphate adenylyltransferase (EC 2.7.7.3). Genes: coaD (GTGU_03929, A0A084ZQR9)
  (R)-4'-phosphopantetheine + ATP + H(+) = 3'-dephospho-CoA + diphosphate [RHEA:19801]
Step 5 of 5: dephospho-CoA kinase (EC 2.7.1.24). Genes: coaE (GTGU_01637, A0A085ABT2)
  3'-dephospho-CoA + ATP = ADP + CoA + H(+) [RHEA:18245]
